# Citrate cycle (TCA cycle) - Alteromonas marina
KEGG pathway amab00020
Organism: Alteromonas marina (Prokaryotes > Bacteria > other Gammaproteobacteria > Alteromonas)
Genes are placed on KEGG's reference pathway by orthology. The organism may not use every step.
Only part of this genome's gene assignments is listed here.
Class: Metabolism > Carbohydrate metabolism

The citrate cycle (TCA cycle, Krebs cycle) is an important aerobic pathway for the final steps of the oxidation of carbohydrates and fatty acids. The cycle starts with acetyl-CoA, the activated form of acetate, derived from glycolysis and pyruvate oxidation for carbohydrates and from beta oxidation of fatty acids. The two-carbon acetyl group in acetyl-CoA is transferred to the four-carbon compound of oxaloacetate to form the six-carbon compound of citrate. In a series of reactions two carbons in citrate are oxidized to CO2 and the reaction pathway supplies NADH for use in the oxidative phosphorylation and other metabolic processes. The pathway also supplies important precursor metabolites including 2-oxoglutarate. At the end of the cycle the remaining four-carbon part is transformed back to oxaloacetate. According to the genome sequence data, many organisms seem to lack genes for the full cycle, but contain genes for specific segments.

## Citrate cycle (TCA cycle, Krebs cycle) (module M00009, complete in this genome)
(1) Acetyl-CoA + Oxaloacetate <=> Citrate. Citrate + CoA <=> Acetyl-CoA + H2O + Oxaloacetate (R00351, EC 2.3.3.1, 2.3.3.5). Catalysed by citrate synthase: ACI7YQ_09230; 2-methylcitrate synthase: prpC (ACI7YQ_15025).
(2) Citrate <=> Isocitrate. Citrate <=> cis-Aconitate + H2O (R01325, EC 4.2.1.3). Catalysed by aconitate hydratase 2 / 2-methylisocitrate dehydratase: ACI7YQ_03255, acnB (ACI7YQ_03285); aconitate hydratase A / 2-methylisocitrate dehydratase: acnA (ACI7YQ_01630). Then: Isocitrate <=> cis-Aconitate + H2O (R01900, EC 4.2.1.3). Catalysed by aconitate hydratase 2 / 2-methylisocitrate dehydratase: ACI7YQ_03255, acnB; aconitate hydratase A / 2-methylisocitrate dehydratase: acnA. Alternatively: Citrate <=> Isocitrate (R01324, EC 4.2.1.3). Catalysed by aconitate hydratase 2 / 2-methylisocitrate dehydratase: ACI7YQ_03255, acnB; aconitate hydratase A / 2-methylisocitrate dehydratase: acnA.
(3) Isocitrate => 2-Oxoglutarate. Isocitrate + NADP+ <=> Oxalosuccinate + NADPH + H+ (R01899, EC 1.1.1.42). Catalysed by isocitrate dehydrogenase: ACI7YQ_08655. Then: Oxalosuccinate <=> 2-Oxoglutarate + CO2 (R00268, EC 1.1.1.42). Catalysed by isocitrate dehydrogenase: ACI7YQ_08655. Alternatively: Isocitrate + NADP+ <=> 2-Oxoglutarate + CO2 + NADPH + H+ (R00267, EC 1.1.1.42). Catalysed by isocitrate dehydrogenase: ACI7YQ_08655. Alternatively: Isocitrate + NAD+ <=> 2-Oxoglutarate + CO2 + NADH + H+ (R00709, EC 1.1.1.41). Catalysed by isocitrate dehydrogenase (NAD+): ACI7YQ_04430.
(4) 2-Oxoglutarate + Enzyme N6-(lipoyl)lysine => [Dihydrolipoyllysine-residue succinyltransferase] S-succinyldihydrolipoyllysine. 2-Oxoglutarate + Thiamin diphosphate <=> 3-Carboxy-1-hydroxypropyl-ThPP + CO2 (R00621, EC 1.2.4.2). Catalysed by 2-oxoglutarate dehydrogenase E1 component: ACI7YQ_09255. Then: 3-Carboxy-1-hydroxypropyl-ThPP + Enzyme N6-(lipoyl)lysine <=> [Dihydrolipoyllysine-residue succinyltransferase] S-succinyldihydrolipoyllysine + Thiamin diphosphate (R03316, EC 1.2.4.2). Catalysed by 2-oxoglutarate dehydrogenase E1 component: ACI7YQ_09255. Alternatively: 2-Oxoglutarate + Enzyme N6-(lipoyl)lysine <=> [Dihydrolipoyllysine-residue succinyltransferase] S-succinyldihydrolipoyllysine + CO2 (R01700, EC 1.2.4.2). Catalysed by 2-oxoglutarate dehydrogenase E1 component: ACI7YQ_09255.
(5) [Dihydrolipoyllysine-residue succinyltransferase] S-succinyldihydrolipoyllysine <=> Succinyl-CoA + Enzyme N6-(dihydrolipoyl)lysine. Succinyl-CoA + Enzyme N6-(dihydrolipoyl)lysine <=> CoA + [Dihydrolipoyllysine-residue succinyltransferase] S-succinyldihydrolipoyllysine (R02570, EC 2.3.1.61). Catalysed by 2-oxoglutarate dehydrogenase E2 component (dihydrolipoamide succinyltransferase): odhB (ACI7YQ_09260).
(6) Enzyme N6-(dihydrolipoyl)lysine <=> Enzyme N6-(lipoyl)lysine. Enzyme N6-(dihydrolipoyl)lysine + NAD+ <=> Enzyme N6-(lipoyl)lysine + NADH + H+ (R07618, EC 1.8.1.4). Catalysed by dihydrolipoyl dehydrogenase: lpdA (ACI7YQ_14390).
(7) Succinyl-CoA <=> Succinate. ATP + Succinate + CoA <=> ADP + Orthophosphate + Succinyl-CoA (R00405, EC 6.2.1.5). Catalysed by succinyl-CoA synthetase alpha subunit: sucD (ACI7YQ_09270); succinyl-CoA synthetase beta subunit: sucC (ACI7YQ_09265).
(8) Succinate <=> Fumarate. Quinone + Succinate <=> Hydroquinone + Fumarate (R02164, EC 1.3.5.1). Catalysed by succinate dehydrogenase flavoprotein subunit: sdhA (ACI7YQ_09245); succinate dehydrogenase iron-sulfur subunit: ACI7YQ_09250; succinate dehydrogenase cytochrome b subunit: sdhC (ACI7YQ_09235); succinate dehydrogenase membrane anchor subunit: sdhD (ACI7YQ_09240).
(9) Fumarate <=> (S)-Malate. (S)-Malate <=> Fumarate + H2O (R01082, EC 4.2.1.2). Catalysed by fumarate hydratase, class I: ACI7YQ_09580; fumarate hydratase, class II: ACI7YQ_15250.
(10) (S)-Malate <=> Oxaloacetate. (S)-Malate + NAD+ <=> Oxaloacetate + NADH + H+ (R00342, EC 1.1.1.37). Catalysed by malate dehydrogenase: mdh (ACI7YQ_16385).

## Pyruvate oxidation, pyruvate => acetyl-CoA (module M00307, complete in this genome)
(1) Pyruvate + Thiamin diphosphate => 2-(alpha-Hydroxyethyl)thiamine diphosphate. Pyruvate + Thiamin diphosphate <=> 2-(alpha-Hydroxyethyl)thiamine diphosphate + CO2 (R00014, EC 1.2.4.1). Catalysed by pyruvate dehydrogenase E1 component: aceE (ACI7YQ_14400).
(2) 2-(alpha-Hydroxyethyl)thiamine diphosphate + Enzyme N6-(lipoyl)lysine <=> [Dihydrolipoyllysine-residue acetyltransferase] S-acetyldihydrolipoyllysine + Thiamin diphosphate (R03270, EC 1.2.4.1). Catalysed by pyruvate dehydrogenase E1 component: aceE.
(3) [Dihydrolipoyllysine-residue acetyltransferase] S-acetyldihydrolipoyllysine <=> Acetyl-CoA + Enzyme N6-(dihydrolipoyl)lysine. Acetyl-CoA + Enzyme N6-(dihydrolipoyl)lysine <=> CoA + [Dihydrolipoyllysine-residue acetyltransferase] S-acetyldihydrolipoyllysine (R02569, EC 2.3.1.12). Catalysed by pyruvate dehydrogenase E2 component (dihydrolipoyllysine-residue acetyltransferase): aceF (ACI7YQ_14395).
Alternative to steps 1-3: Pyruvate => Acetyl-CoA. Pyruvate + CoA + NAD+ <=> Acetyl-CoA + CO2 + NADH + H+ (R00209, EC 1.2.1.104). Catalysed by pyruvate dehydrogenase E1 component: aceE; dihydrolipoyl dehydrogenase: lpdA; pyruvate dehydrogenase E2 component (dihydrolipoyllysine-residue acetyltransferase): aceF.
(4) Enzyme N6-(dihydrolipoyl)lysine <=> Enzyme N6-(lipoyl)lysine. Reaction R07618 (lpdA), as in step 6 of module M00009.

## Further reactions
Oxaloacetate => Phosphoenolpyruvate. ATP + Oxaloacetate <=> ADP + Phosphoenolpyruvate + CO2 (R00341, EC 4.1.1.49). Catalysed by phosphoenolpyruvate carboxykinase (ATP): ACI7YQ_18730.

## Modules complete in this genome
Citrate cycle, first carbon oxidation, oxaloacetate => 2-oxoglutarate (M00010)
Citrate cycle, second carbon oxidation, 2-oxoglutarate => oxaloacetate (M00011)
Gluconeogenesis, oxaloacetate => fructose-6P (M00003)
Citrate cycle (TCA cycle, Krebs cycle) (M00009)
Pyruvate oxidation, pyruvate => acetyl-CoA (M00307)
Methylcitrate cycle (M00982)
